A KEGG organism pathway
Organism: Prunus dulcis (almond) (Eukaryotes > Plants > Eudicots > Rose family)
Genes are placed on KEGG's reference pathway by orthology. The organism may not use every step.
Only part of this genome's gene assignments is listed here.

[Reactions]
L-Aspartate => 4-Phospho-L-aspartate. ATP + L-Aspartate <=> ADP + 4-Phospho-L-aspartate (R00480, EC 2.7.2.4). Catalysed by aspartate kinase: 117616081; bifunctional aspartokinase / homoserine dehydrogenase 1: 117627645, 117637681.
Sulfate => Adenylyl sulfate. ATP + Sulfate <=> Diphosphate + Adenylyl sulfate (R00529, EC 2.7.7.4). Catalysed by 3'-phosphoadenosine 5'-phosphosulfate synthase: 117614122, 117615551.
Pyruvate + L-Aspartate 4-semialdehyde => (2S,4S)-4-Hydroxy-2,3,4,5-tetrahydrodipicolinate. L-Aspartate 4-semialdehyde + Pyruvate <=> (2S,4S)-4-Hydroxy-2,3,4,5-tetrahydrodipicolinate + H2O (R10147, EC 4.3.3.7). Catalysed by 4-hydroxy-tetrahydrodipicolinate synthase: 117619783.
(2S,4S)-4-Hydroxy-2,3,4,5-tetrahydrodipicolinate => 2,3,4,5-Tetrahydrodipicolinate. 2,3,4,5-Tetrahydrodipicolinate + NAD+ + H2O <=> (2S,4S)-4-Hydroxy-2,3,4,5-tetrahydrodipicolinate + NADH + H+ (R04198, EC 1.17.1.8). Catalysed by 4-hydroxy-tetrahydrodipicolinate reductase: 117631425, 117634500.
(2S,4S)-4-Hydroxy-2,3,4,5-tetrahydrodipicolinate => 2,3,4,5-Tetrahydrodipicolinate. 2,3,4,5-Tetrahydrodipicolinate + NADP+ + H2O <=> (2S,4S)-4-Hydroxy-2,3,4,5-tetrahydrodipicolinate + NADPH + H+ (R04199, EC 1.17.1.8). Catalysed by 4-hydroxy-tetrahydrodipicolinate reductase: 117631425, 117634500.

[Other genes on the map]
117616369: aspartate-semialdehyde dehydrogenase [K00133; EC 1.2.1.11]

The pathway described above: Monobactam biosynthesis - Prunus dulcis (almond)
KEGG pathway pdul00261
Class: Metabolism > Biosynthesis of other secondary metabolites
